MapMan bin: Protein homeostasis > proteolysis > metallopeptidase activities > M48 families
Species: Daucus carota
Database: MapMan bin assignment (PLAZA 5.0)
Identifier: 19.4.5.5
Parent bin: Protein homeostasis > proteolysis > metallopeptidase activities
Child terms with annotated genes: Protein homeostasis > proteolysis > metallopeptidase activities > M48 families > zinc metalloprotease (PGM48) (1); Protein homeostasis > proteolysis > metallopeptidase activities > M48 families > zinc metalloprotease (STE24) (2); Protein homeostasis > proteolysis > metallopeptidase activities > M48 families > zinc metalloprotease (OMA1) (3)

Protein homeostasis > proteolysis > metallopeptidase activities > M48 families > zinc metalloprotease (PGM48) (1):
- DCAR_011309

Protein homeostasis > proteolysis > metallopeptidase activities > M48 families > zinc metalloprotease (STE24) (2):
DCAR_008629, DCAR_025211

Protein homeostasis > proteolysis > metallopeptidase activities > M48 families > zinc metalloprotease (OMA1) (3):
DCAR_018133, DCAR_007088, DCAR_032343
